Lyases: carbon-oxygen lyases (EC 4.2) in the metabolic network rhea_NEUCR of Neurospora crassa (strain ATCC 24698 / 74-OR23-1A / CBS 708.71 / DSM 1257 / FGSC 987)

- homoaconitate hydratase: cis-homoaconitate + H2O <=> (2R,3S)-homoisocitrate [generic compartment 1]. Genes: B14A21.110. EC 4.2.1.36
- imidazoleglycerol-phosphate dehydratase: D-erythro-1-(imidazol-4-yl)glycerol 3-phosphate <=> 3-(imidazol-4-yl)-2-oxopropyl phosphate + H2O [generic compartment 1]. Genes: NCU01300. EC 4.2.1.19
- ATP-dependent NAD(P)H-hydrate dehydratase: ADP + NADH + H(+) + phosphate <=> ATP + (6S)-NADHX [generic compartment 1]. Genes: NCU02513. EC 4.2.1.93
- cyanide hydratase: formamide <=> hydrogen cyanide + H2O [generic compartment 1]. Genes: NCU04697. EC 4.2.1.66
- ATP-dependent NAD(P)H-hydrate dehydratase: ADP + NADPH + H(+) + phosphate <=> ATP + (6S)-NADPHX [generic compartment 1]. Genes: NCU02513. EC 4.2.1.93
- methylthioribulose 1-phosphate dehydratase: 5-methylsulfanyl-2,3-dioxopentyl phosphate + H2O <=> 5-(methylsulfanyl)-D-ribulose 1-phosphate [generic compartment 1]. Genes: NCU09264. EC 4.2.1.109
- cyanase: hydrogencarbonate + 3 H(+) + cyanate <=> 2 CO2 + NH4(+) [generic compartment 1]. Genes: NCU01258. EC 4.2.1.104
- 3-dehydroquinate synthase: 7-phospho-2-dehydro-3-deoxy-D-arabino-heptonate <=> 3-dehydroquinate + phosphate [generic compartment 1]. Genes: aro-1. EC 4.2.3.4
- 3-dehydroquinate dehydratase: 3-dehydroshikimate + H2O <=> 3-dehydroquinate [generic compartment 1]. Genes: qa-2 or aro-1. EC 4.2.1.10
- enoyl-CoA hydratase 2: a (2E)-enoyl-CoA + H2O <=> a (3R)-3-hydroxyacyl-CoA [generic compartment 1]. Genes: fox-2. EC 4.2.1.119
- 3-dehydroshikimate dehydratase: 3,4-dihydroxybenzoate + H2O <=> 3-dehydroshikimate [generic compartment 1]. Genes: qa-4. EC 4.2.1.118
- tryptophan synthase: L-tryptophan + D-glyceraldehyde 3-phosphate + H2O <=> (1S,2R)-1-C-(indol-3-yl)glycerol 3-phosphate + L-serine [generic compartment 1]. Genes: trp-3. EC 4.2.1.20
- chorismate synthase: 5-O-(1-carboxyvinyl)-3-phosphoshikimate <=> chorismate + phosphate [generic compartment 1]. Genes: B7F21.10. EC 4.2.3.5
- phosphopyruvate hydratase: (2R)-2-phosphoglycerate <=> phosphoenolpyruvate + H2O [generic compartment 1]. Genes: emp-7. EC 4.2.1.11
